Clusters of the STRING functional association network
Organism: Aspergillus sclerotialis

Mixed, incl. Regulation of heterochromatin assembly by small RNA, and Flocculation: PHISCL_10517 (Uncharacterized protein); PHISCL_09653 (Uncharacterized protein); PHISCL_09684 (Serine threonine protein kinase); PHISCL_09783 (MFS multidrug transporter); PHISCL_09685 (Serine threonine protein kinase); PHISCL_07173 (MFS transporter); PHISCL_05582 (Major Facilitator Superfamily); PHISCL_09146 (Uncharacterized protein); PHISCL_05149 (Tetracycline transporter); PHISCL_06632 (Ankyrin repeat protein); PHISCL_05738 (AMP binding domain protein); PHISCL_04747 (SUZ domain-containing protein); PHISCL_10058 (Ankyrin repeat protein); PHISCL_04729 (Fungal_trans domain-containing protein); PHISCL_09147 (zf-C3H1 domain-containing protein); PHISCL_05583 (Arylsulfotransferase ASST); PHISCL_03614 (Uncharacterized protein); PHISCL_03482 (Antigenic cell wall galactomannoprotein); PHISCL_01561 (MFS transporter); PHISCL_07084 (Uncharacterized protein); PHISCL_05581 (Major Facilitator Superfamily); PHISCL_00757 (CCCH zinc finger protein); PHISCL_00096 (CP2 transcription factor); PHISCL_01442 (Zn(2)-C6 fungal-type domain-containing protein); PHISCL_02115 (Uncharacterized protein)
Mixed, incl. Flocculation, and Tetracycline resistance protein TetA/multidrug resistance protein MdtG: PHISCL_10517 (Uncharacterized protein); PHISCL_09653 (Uncharacterized protein); PHISCL_09684 (Serine threonine protein kinase); PHISCL_09783 (MFS multidrug transporter); PHISCL_09685 (Serine threonine protein kinase); PHISCL_07173 (MFS transporter); PHISCL_05582 (Major Facilitator Superfamily); PHISCL_05149 (Tetracycline transporter); PHISCL_05738 (AMP binding domain protein); PHISCL_04747 (SUZ domain-containing protein); PHISCL_04729 (Fungal_trans domain-containing protein); PHISCL_05583 (Arylsulfotransferase ASST); PHISCL_03614 (Uncharacterized protein); PHISCL_03482 (Antigenic cell wall galactomannoprotein); PHISCL_01561 (MFS transporter); PHISCL_05581 (Major Facilitator Superfamily); PHISCL_00096 (CP2 transcription factor); PHISCL_01442 (Zn(2)-C6 fungal-type domain-containing protein); PHISCL_02115 (Uncharacterized protein)
Mixed, incl. Flocculation, and Tetracycline resistance protein TetA/multidrug resistance protein MdtG: PHISCL_10517 (Uncharacterized protein); PHISCL_09653 (Uncharacterized protein); PHISCL_09684 (Serine threonine protein kinase); PHISCL_09685 (Serine threonine protein kinase); PHISCL_05149 (Tetracycline transporter); PHISCL_05738 (AMP binding domain protein); PHISCL_04747 (SUZ domain-containing protein); PHISCL_04729 (Fungal_trans domain-containing protein); PHISCL_03614 (Uncharacterized protein); PHISCL_01561 (MFS transporter); PHISCL_00096 (CP2 transcription factor); PHISCL_02115 (Uncharacterized protein)
Mixed, incl. Regulation of vacuole fusion, non-autophagic, and SUZ domain: PHISCL_09684 (Serine threonine protein kinase); PHISCL_09685 (Serine threonine protein kinase); PHISCL_05149 (Tetracycline transporter); PHISCL_05738 (AMP binding domain protein); PHISCL_04747 (SUZ domain-containing protein); PHISCL_00096 (CP2 transcription factor); PHISCL_02115 (Uncharacterized protein)
rRNA (uridine-N3-)-methyltransferase activity, and Host cell cytoplasm: PHISCL_10088 (Uncharacterized protein); PHISCL_10458 (Uncharacterized protein); PHISCL_02202 (Glycerate kinase); PHISCL_07111 (BTB POZ domain protein); PHISCL_04051 (BTB/POZ domain protein); PHISCL_04710 (C2H2 finger domain protein); PHISCL_02220 (C2H2-type domain-containing protein); PHISCL_02221 (Uncharacterized protein); PHISCL_00386 (C2H2 finger domain protein)
Regulation of heterochromatin assembly by small RNA, and Fungal N-terminal domain of STAND protein: PHISCL_09146 (Uncharacterized protein); PHISCL_06632 (Ankyrin repeat protein); PHISCL_10058 (Ankyrin repeat protein); PHISCL_09147 (zf-C3H1 domain-containing protein); PHISCL_07084 (Uncharacterized protein); PHISCL_00757 (CCCH zinc finger protein)
Protein autoprocessing, and Response to cytokine: PHISCL_09552 (Uncharacterized protein); PHISCL_09110 (Uncharacterized protein); PHISCL_08147 (Uncharacterized protein); PHISCL_07079 (Glycerol); PHISCL_07179 (Uncharacterized protein); PHISCL_05311 (Uncharacterized protein); PHISCL_08105 (Uncharacterized protein); PHISCL_01168 (Uncharacterized protein); PHISCL_01053 (Uncharacterized protein); PHISCL_00684 (Uncharacterized protein)
Protein autoprocessing, and Response to cytokine: PHISCL_09552 (Uncharacterized protein); PHISCL_08147 (Uncharacterized protein); PHISCL_07079 (Glycerol); PHISCL_07179 (Uncharacterized protein); PHISCL_08105 (Uncharacterized protein)
N-Glycan biosynthesis, and Glucanosyltransferase activity: PHISCL_11124 (UDP-glucose glycoprotein glucosyltransferase); PHISCL_10450 (Uncharacterized protein); PHISCL_09494 (Dolichyl-phosphate-mannose--protein mannosyltransferase); PHISCL_09972 (alpha-1,2-Mannosidase); PHISCL_08648 (Glucosidase II alpha subunit); PHISCL_08680 (Dolichyl-diphosphooligosaccharide--protein glycosyltransferase subunit); PHISCL_07458 (Dolichyl-diphosphooligosaccharide--protein glycosyltransferase subunit); PHISCL_07352 (Mannosyltransferase); PHISCL_09131 (Uncharacterized protein); PHISCL_07598 (Dolichyl-phosphate-mannose--protein mannosyltransferase); PHISCL_07045 (Uncharacterized protein); PHISCL_07407 (Glycosyl hydrolase); PHISCL_06937 (1,3-beta-glucanosyltransferase); PHISCL_07356 (Calnexin); PHISCL_05704 (Cytoplasm protein); PHISCL_05898 (Alpha-1,3-glucosyltransferase); PHISCL_09115 (Carboxypeptidase Y); PHISCL_05655 (Dolichyl-phosphate beta-glucosyltransferase); PHISCL_04957 (Alpha-1,2-mannosyltransferase Kre5); PHISCL_06603 (Uncharacterized protein); PHISCL_06419 (Dolichyl-diphosphooligosaccharide--protein glycosyltransferase subunit); PHISCL_04689 (Uncharacterized protein); PHISCL_04530 (Alpha-1,3-glucosyltransferase); PHISCL_04572 (Recep_L_domain domain-containing protein); PHISCL_08244 (Mannosyltransferase); PHISCL_04459 (Mannosyltransferase); PHISCL_04025 (Oligosaccharyl transferase subunit gamma); PHISCL_03896 (alpha-1,2-Mannosidase); PHISCL_07500 (Alpha-glucosidase); PHISCL_03532 (Uncharacterized protein); PHISCL_04255 (1,3-beta-glucanosyltransferase); PHISCL_07010 (UDP-glucose glycoprotein glucosyltransferase); PHISCL_02491 (Mannosyl-oligosaccharide glucosidase); PHISCL_06255 (Oligosaccharyl transferase); PHISCL_03185 (1,3-beta-glucanosyltransferase); PHISCL_01754 (Uncharacterized protein); PHISCL_01697 (DUF907 domain-containing protein); PHISCL_01731 (Dolichyl-diphosphooligosaccharide--protein glycosyltransferase subunit); PHISCL_06850 (Hydrolase); PHISCL_05366 (Uncharacterized protein); PHISCL_01072 (alpha-1,2-Mannosidase); PHISCL_00359 (Uncharacterized protein); PHISCL_00366 (Protein kinase C substrate); PHISCL_00061 (1,3-beta-glucanosyltransferase); PHISCL_05561 (alpha-1,2-Mannosidase); PHISCL_01038 (Glycosyl hydrolases family 31); PHISCL_02767 (Glycosyl hydrolase); PHISCL_03380 (Peptidase inhibitor I78 family); PHISCL_00869 (1,3-beta-glucanosyltransferase); PHISCL_02662 (Alpha-1,6-mannosyltransferase); PHISCL_02174 (alpha-1,2-Mannosidase); PHISCL_01730 (Dolichyl-diphosphooligosaccharide--protein glycosyltransferase subunit); PHISCL_00936 (1,3-beta-glucanosyltransferase)
N-Glycan biosynthesis, and MIR motif: PHISCL_11124 (UDP-glucose glycoprotein glucosyltransferase); PHISCL_09494 (Dolichyl-phosphate-mannose--protein mannosyltransferase); PHISCL_09972 (alpha-1,2-Mannosidase); PHISCL_08648 (Glucosidase II alpha subunit); PHISCL_08680 (Dolichyl-diphosphooligosaccharide--protein glycosyltransferase subunit); PHISCL_07458 (Dolichyl-diphosphooligosaccharide--protein glycosyltransferase subunit); PHISCL_07352 (Mannosyltransferase); PHISCL_09131 (Uncharacterized protein); PHISCL_07598 (Dolichyl-phosphate-mannose--protein mannosyltransferase); PHISCL_07407 (Glycosyl hydrolase); PHISCL_07356 (Calnexin); PHISCL_05704 (Cytoplasm protein); PHISCL_05898 (Alpha-1,3-glucosyltransferase); PHISCL_05655 (Dolichyl-phosphate beta-glucosyltransferase); PHISCL_06603 (Uncharacterized protein); PHISCL_06419 (Dolichyl-diphosphooligosaccharide--protein glycosyltransferase subunit); PHISCL_04530 (Alpha-1,3-glucosyltransferase); PHISCL_08244 (Mannosyltransferase); PHISCL_04459 (Mannosyltransferase); PHISCL_04025 (Oligosaccharyl transferase subunit gamma); PHISCL_03896 (alpha-1,2-Mannosidase); PHISCL_07500 (Alpha-glucosidase); PHISCL_07010 (UDP-glucose glycoprotein glucosyltransferase); PHISCL_02491 (Mannosyl-oligosaccharide glucosidase); PHISCL_06255 (Oligosaccharyl transferase); PHISCL_01754 (Uncharacterized protein); PHISCL_01731 (Dolichyl-diphosphooligosaccharide--protein glycosyltransferase subunit); PHISCL_06850 (Hydrolase); PHISCL_05366 (Uncharacterized protein); PHISCL_01072 (alpha-1,2-Mannosidase); PHISCL_00359 (Uncharacterized protein); PHISCL_00366 (Protein kinase C substrate); PHISCL_05561 (alpha-1,2-Mannosidase); PHISCL_01038 (Glycosyl hydrolases family 31); PHISCL_02767 (Glycosyl hydrolase); PHISCL_03380 (Peptidase inhibitor I78 family); PHISCL_02662 (Alpha-1,6-mannosyltransferase); PHISCL_02174 (alpha-1,2-Mannosidase); PHISCL_01730 (Dolichyl-diphosphooligosaccharide--protein glycosyltransferase subunit)
N-Glycan biosynthesis, and MIR motif: PHISCL_11124 (UDP-glucose glycoprotein glucosyltransferase); PHISCL_09494 (Dolichyl-phosphate-mannose--protein mannosyltransferase); PHISCL_08648 (Glucosidase II alpha subunit); PHISCL_08680 (Dolichyl-diphosphooligosaccharide--protein glycosyltransferase subunit); PHISCL_07458 (Dolichyl-diphosphooligosaccharide--protein glycosyltransferase subunit); PHISCL_07352 (Mannosyltransferase); PHISCL_07598 (Dolichyl-phosphate-mannose--protein mannosyltransferase); PHISCL_07407 (Glycosyl hydrolase); PHISCL_07356 (Calnexin); PHISCL_05704 (Cytoplasm protein); PHISCL_05898 (Alpha-1,3-glucosyltransferase); PHISCL_05655 (Dolichyl-phosphate beta-glucosyltransferase); PHISCL_06603 (Uncharacterized protein); PHISCL_06419 (Dolichyl-diphosphooligosaccharide--protein glycosyltransferase subunit); PHISCL_04530 (Alpha-1,3-glucosyltransferase); PHISCL_08244 (Mannosyltransferase); PHISCL_04459 (Mannosyltransferase); PHISCL_04025 (Oligosaccharyl transferase subunit gamma); PHISCL_07010 (UDP-glucose glycoprotein glucosyltransferase); PHISCL_02491 (Mannosyl-oligosaccharide glucosidase); PHISCL_06255 (Oligosaccharyl transferase); PHISCL_01754 (Uncharacterized protein); PHISCL_01731 (Dolichyl-diphosphooligosaccharide--protein glycosyltransferase subunit); PHISCL_06850 (Hydrolase); PHISCL_05366 (Uncharacterized protein); PHISCL_00359 (Uncharacterized protein); PHISCL_00366 (Protein kinase C substrate); PHISCL_01038 (Glycosyl hydrolases family 31); PHISCL_02767 (Glycosyl hydrolase); PHISCL_03380 (Peptidase inhibitor I78 family); PHISCL_01730 (Dolichyl-diphosphooligosaccharide--protein glycosyltransferase subunit)
N-glycan processing, and MIR motif: PHISCL_11124 (UDP-glucose glycoprotein glucosyltransferase); PHISCL_09494 (Dolichyl-phosphate-mannose--protein mannosyltransferase); PHISCL_08648 (Glucosidase II alpha subunit); PHISCL_07598 (Dolichyl-phosphate-mannose--protein mannosyltransferase); PHISCL_07407 (Glycosyl hydrolase); PHISCL_07356 (Calnexin); PHISCL_04459 (Mannosyltransferase); PHISCL_07010 (UDP-glucose glycoprotein glucosyltransferase); PHISCL_02491 (Mannosyl-oligosaccharide glucosidase); PHISCL_01754 (Uncharacterized protein); PHISCL_06850 (Hydrolase); PHISCL_05366 (Uncharacterized protein); PHISCL_00359 (Uncharacterized protein); PHISCL_00366 (Protein kinase C substrate); PHISCL_01038 (Glycosyl hydrolases family 31); PHISCL_02767 (Glycosyl hydrolase)
N-glycan processing, and UDP-glucosylation: PHISCL_11124 (UDP-glucose glycoprotein glucosyltransferase); PHISCL_08648 (Glucosidase II alpha subunit); PHISCL_07407 (Glycosyl hydrolase); PHISCL_07356 (Calnexin); PHISCL_07010 (UDP-glucose glycoprotein glucosyltransferase); PHISCL_02491 (Mannosyl-oligosaccharide glucosidase); PHISCL_01754 (Uncharacterized protein); PHISCL_06850 (Hydrolase); PHISCL_00359 (Uncharacterized protein); PHISCL_00366 (Protein kinase C substrate); PHISCL_02767 (Glycosyl hydrolase)
Glucosidase II complex, and Glycoside hydrolase family 63: PHISCL_08648 (Glucosidase II alpha subunit); PHISCL_07356 (Calnexin); PHISCL_02491 (Mannosyl-oligosaccharide glucosidase); PHISCL_00366 (Protein kinase C substrate); PHISCL_02767 (Glycosyl hydrolase)
Oligosaccharyltransferase complex, and Oligosaccharide-lipid intermediate biosynthetic process: PHISCL_08680 (Dolichyl-diphosphooligosaccharide--protein glycosyltransferase subunit); PHISCL_07458 (Dolichyl-diphosphooligosaccharide--protein glycosyltransferase subunit); PHISCL_07352 (Mannosyltransferase); PHISCL_05704 (Cytoplasm protein); PHISCL_05898 (Alpha-1,3-glucosyltransferase); PHISCL_05655 (Dolichyl-phosphate beta-glucosyltransferase); PHISCL_06603 (Uncharacterized protein); PHISCL_06419 (Dolichyl-diphosphooligosaccharide--protein glycosyltransferase subunit); PHISCL_04530 (Alpha-1,3-glucosyltransferase); PHISCL_08244 (Mannosyltransferase); PHISCL_04025 (Oligosaccharyl transferase subunit gamma); PHISCL_06255 (Oligosaccharyl transferase); PHISCL_01731 (Dolichyl-diphosphooligosaccharide--protein glycosyltransferase subunit); PHISCL_03380 (Peptidase inhibitor I78 family); PHISCL_01730 (Dolichyl-diphosphooligosaccharide--protein glycosyltransferase subunit)
Oligosaccharyltransferase complex: PHISCL_08680 (Dolichyl-diphosphooligosaccharide--protein glycosyltransferase subunit); PHISCL_07458 (Dolichyl-diphosphooligosaccharide--protein glycosyltransferase subunit); PHISCL_06419 (Dolichyl-diphosphooligosaccharide--protein glycosyltransferase subunit); PHISCL_04025 (Oligosaccharyl transferase subunit gamma); PHISCL_06255 (Oligosaccharyl transferase)
Glycosyl transferase, ALG6/ALG8, and GPI mannosyltransferase: PHISCL_07352 (Mannosyltransferase); PHISCL_05898 (Alpha-1,3-glucosyltransferase); PHISCL_05655 (Dolichyl-phosphate beta-glucosyltransferase); PHISCL_04530 (Alpha-1,3-glucosyltransferase); PHISCL_08244 (Mannosyltransferase)
Mannosyl-oligosaccharide mannosidase activity: PHISCL_09972 (alpha-1,2-Mannosidase); PHISCL_03896 (alpha-1,2-Mannosidase); PHISCL_07500 (Alpha-glucosidase); PHISCL_01072 (alpha-1,2-Mannosidase); PHISCL_02174 (alpha-1,2-Mannosidase)
Glucanosyltransferase activity, and Receptor L-domain superfamily: PHISCL_07045 (Uncharacterized protein); PHISCL_06937 (1,3-beta-glucanosyltransferase); PHISCL_09115 (Carboxypeptidase Y); PHISCL_04957 (Alpha-1,2-mannosyltransferase Kre5); PHISCL_04572 (Recep_L_domain domain-containing protein); PHISCL_03532 (Uncharacterized protein); PHISCL_04255 (1,3-beta-glucanosyltransferase); PHISCL_03185 (1,3-beta-glucanosyltransferase); PHISCL_01697 (DUF907 domain-containing protein); PHISCL_00061 (1,3-beta-glucanosyltransferase); PHISCL_00869 (1,3-beta-glucanosyltransferase); PHISCL_00936 (1,3-beta-glucanosyltransferase)
Glucanosyltransferase activity: PHISCL_06937 (1,3-beta-glucanosyltransferase); PHISCL_03532 (Uncharacterized protein); PHISCL_03185 (1,3-beta-glucanosyltransferase); PHISCL_00869 (1,3-beta-glucanosyltransferase); PHISCL_00936 (1,3-beta-glucanosyltransferase)
Mixed, incl. FAD transport, and Glycosyl transferase, family 15: PHISCL_07045 (Uncharacterized protein); PHISCL_09115 (Carboxypeptidase Y); PHISCL_04957 (Alpha-1,2-mannosyltransferase Kre5); PHISCL_01697 (DUF907 domain-containing protein); PHISCL_00061 (1,3-beta-glucanosyltransferase)
GPI anchor metabolic process: PHISCL_09935 (Uncharacterized protein); PHISCL_08726 (Biosynthesis protein); PHISCL_09723 (GPI transamidase component); PHISCL_07548 (Frag1/DRAM/Sfk1 family); PHISCL_07549 (Calcofluor white hypersensitive protein); PHISCL_07862 (GPI transamidase component GPI16); PHISCL_10969 (GPI transamidase component GPI16); PHISCL_06955 (F-box domain protein); PHISCL_06410 (Uncharacterized protein); PHISCL_06409 (Uncharacterized protein); PHISCL_06352 (N-acetylglucosaminyl transferase component Gpi1); PHISCL_06869 (GPI-anchor transamidase); PHISCL_05764 (Phosphatidylinositol UDP-GlcNAc transferase PIG-C); PHISCL_04936 (Phosphatidylinositol N-acetylglucosaminyltransferase GPI3 subunit); PHISCL_03892 (GPI mannosyltransferase 1); PHISCL_04248 (Mannosyltransferase); PHISCL_03890 (FHA domain-containing protein); PHISCL_06811 (GPI transamidase component); PHISCL_06700 (N-acetylglucosaminylphosphatidylinositol deacetylase); PHISCL_06319 (GPI transamidase component PIG-S); PHISCL_02378 (Uncharacterized protein); PHISCL_02379 (GPI mannosyltransferase 2); PHISCL_01365 (Post-GPI attachment to proteins factor 3); PHISCL_01625 (Mannosyltransferase); PHISCL_04280 (GPI transamidase component); PHISCL_00236 (PigN domain-containing protein); PHISCL_03493 (APH domain-containing protein); PHISCL_01626 (Mannosyltransferase); PHISCL_00435 (GPI inositol-deacylase); PHISCL_01782 (GPI-anchored wall transfer protein); PHISCL_01998 (Phosphoethanolamine N-methyltransferase); PHISCL_00185 (PIG-P)
Glycosylphosphatidylinositol (GPI)-anchor biosynthesis: PHISCL_08726 (Biosynthesis protein); PHISCL_09723 (GPI transamidase component); PHISCL_07862 (GPI transamidase component GPI16); PHISCL_10969 (GPI transamidase component GPI16); PHISCL_06410 (Uncharacterized protein); PHISCL_06409 (Uncharacterized protein); PHISCL_06352 (N-acetylglucosaminyl transferase component Gpi1); PHISCL_06869 (GPI-anchor transamidase); PHISCL_05764 (Phosphatidylinositol UDP-GlcNAc transferase PIG-C); PHISCL_04936 (Phosphatidylinositol N-acetylglucosaminyltransferase GPI3 subunit); PHISCL_03892 (GPI mannosyltransferase 1); PHISCL_04248 (Mannosyltransferase); PHISCL_03890 (FHA domain-containing protein); PHISCL_06811 (GPI transamidase component); PHISCL_06700 (N-acetylglucosaminylphosphatidylinositol deacetylase); PHISCL_06319 (GPI transamidase component PIG-S); PHISCL_02378 (Uncharacterized protein); PHISCL_02379 (GPI mannosyltransferase 2); PHISCL_01625 (Mannosyltransferase); PHISCL_04280 (GPI transamidase component); PHISCL_00236 (PigN domain-containing protein); PHISCL_03493 (APH domain-containing protein); PHISCL_01626 (Mannosyltransferase); PHISCL_00435 (GPI inositol-deacylase); PHISCL_01782 (GPI-anchored wall transfer protein); PHISCL_01998 (Phosphoethanolamine N-methyltransferase); PHISCL_00185 (PIG-P)
Synthesis of glycosylphosphatidylinositol (GPI): PHISCL_06352 (N-acetylglucosaminyl transferase component Gpi1); PHISCL_05764 (Phosphatidylinositol UDP-GlcNAc transferase PIG-C); PHISCL_04936 (Phosphatidylinositol N-acetylglucosaminyltransferase GPI3 subunit); PHISCL_03892 (GPI mannosyltransferase 1); PHISCL_04248 (Mannosyltransferase); PHISCL_03890 (FHA domain-containing protein); PHISCL_06700 (N-acetylglucosaminylphosphatidylinositol deacetylase); PHISCL_02378 (Uncharacterized protein); PHISCL_02379 (GPI mannosyltransferase 2); PHISCL_01625 (Mannosyltransferase); PHISCL_00236 (PigN domain-containing protein); PHISCL_03493 (APH domain-containing protein); PHISCL_01626 (Mannosyltransferase); PHISCL_01782 (GPI-anchored wall transfer protein); PHISCL_00185 (PIG-P)
GPI mannosyltransferase 2, and alpha-1,4-mannosyltransferase activity: PHISCL_04248 (Mannosyltransferase); PHISCL_03890 (FHA domain-containing protein); PHISCL_02378 (Uncharacterized protein); PHISCL_02379 (GPI mannosyltransferase 2); PHISCL_00236 (PigN domain-containing protein)
Phosphatidylinositol N-acetylglucosaminyltransferase activity, and Synthesis of glycosylphosphatidylinositol (GPI): PHISCL_06352 (N-acetylglucosaminyl transferase component Gpi1); PHISCL_05764 (Phosphatidylinositol UDP-GlcNAc transferase PIG-C); PHISCL_04936 (Phosphatidylinositol N-acetylglucosaminyltransferase GPI3 subunit); PHISCL_06700 (N-acetylglucosaminylphosphatidylinositol deacetylase); PHISCL_00185 (PIG-P)
Caspase complex, and Mannose-ethanolamine phosphotransferase activity: PHISCL_08726 (Biosynthesis protein); PHISCL_09723 (GPI transamidase component); PHISCL_07862 (GPI transamidase component GPI16); PHISCL_10969 (GPI transamidase component GPI16); PHISCL_06869 (GPI-anchor transamidase); PHISCL_06811 (GPI transamidase component); PHISCL_06319 (GPI transamidase component PIG-S); PHISCL_04280 (GPI transamidase component); PHISCL_00435 (GPI inositol-deacylase); PHISCL_01998 (Phosphoethanolamine N-methyltransferase)
Caspase complex: PHISCL_07862 (GPI transamidase component GPI16); PHISCL_06869 (GPI-anchor transamidase); PHISCL_06811 (GPI transamidase component); PHISCL_06319 (GPI transamidase component PIG-S); PHISCL_04280 (GPI transamidase component)
Mixed, incl. Negative regulation of mitochondrion organization, and Glycosyl transferase, family 15: PHISCL_09279 (BSD domain protein); PHISCL_09793 (Bax inhibitor family protein); PHISCL_10582 (Bax inhibitor family protein); PHISCL_08861 (Mannosyltransferase); PHISCL_07318 (Uncharacterized protein); PHISCL_09280 (Uncharacterized protein); PHISCL_01107 (Uncharacterized protein)
Mixed, incl. EMC complex, and Nucleus-vacuole junction: PHISCL_10577 (DUF850 domain protein); PHISCL_09081 (Uncharacterized protein); PHISCL_10786 (Uncharacterized protein); PHISCL_08778 (TPR_REGION domain-containing protein); PHISCL_10255 (C2H2 transcription factor); PHISCL_09531 (Integral membrane protein Ptm1); PHISCL_07697 (Uncharacterized protein); PHISCL_09680 (ER membrane protein complex subunit 4); PHISCL_10378 (Uncharacterized protein); PHISCL_04449 (PH domain-containing protein); PHISCL_07994 (ER membrane protein complex subunit 3); PHISCL_04450 (PH domain-containing protein); PHISCL_02559 (Uncharacterized protein); PHISCL_02978 (EMC1_C domain-containing protein); PHISCL_01793 (BAP31 domain protein); PHISCL_01595 (DUF2012 domain-containing protein); PHISCL_00239 (LysM domain protein)
EMC complex, and Zinc finger C2H2-type: PHISCL_10577 (DUF850 domain protein); PHISCL_09081 (Uncharacterized protein); PHISCL_10786 (Uncharacterized protein); PHISCL_08778 (TPR_REGION domain-containing protein); PHISCL_10255 (C2H2 transcription factor); PHISCL_07697 (Uncharacterized protein); PHISCL_09680 (ER membrane protein complex subunit 4); PHISCL_10378 (Uncharacterized protein); PHISCL_07994 (ER membrane protein complex subunit 3); PHISCL_02978 (EMC1_C domain-containing protein); PHISCL_01595 (DUF2012 domain-containing protein)
EMC complex: PHISCL_10577 (DUF850 domain protein); PHISCL_08778 (TPR_REGION domain-containing protein); PHISCL_09680 (ER membrane protein complex subunit 4); PHISCL_02978 (EMC1_C domain-containing protein); PHISCL_01595 (DUF2012 domain-containing protein)
Mixed, incl. Nucleus-vacuole junction, and Regulation of plasma membrane sterol distribution: PHISCL_09531 (Integral membrane protein Ptm1); PHISCL_04449 (PH domain-containing protein); PHISCL_04450 (PH domain-containing protein); PHISCL_02559 (Uncharacterized protein); PHISCL_01793 (BAP31 domain protein); PHISCL_00239 (LysM domain protein)
Mixed, incl. MHC class II antigen presentation, and Serine-type endopeptidase activity: PHISCL_11225 (Carboxypeptidase); PHISCL_10991 (Aspartic-type endopeptidase CTSD); PHISCL_10544 (Serine protease); PHISCL_10513 (Serine protease); PHISCL_10413 (Serine protease); PHISCL_09900 (NmrA-like family); PHISCL_11096 (Uncharacterized protein); PHISCL_09117 (Carboxypeptidase); PHISCL_08164 (Uncharacterized protein); PHISCL_09025 (Uncharacterized protein); PHISCL_07667 (Sialidase domain-containing protein); PHISCL_07116 (Vacuolar protease A); PHISCL_07126 (Uncharacterized protein); PHISCL_07559 (Aspartic-type endopeptidase CTSD); PHISCL_09208 (Uncharacterized protein); PHISCL_04944 (Uncharacterized protein); PHISCL_05054 (Carboxypeptidase S1); PHISCL_04775 (NB-ARC domain protein); PHISCL_04705 (Uncharacterized protein); PHISCL_09911 (RING-type domain-containing protein); PHISCL_06383 (Carboxypeptidase); PHISCL_10432 (NB-ARC domain protein); PHISCL_04292 (Uncharacterized protein); PHISCL_09432 (Protease); PHISCL_05853 (Uncharacterized protein); PHISCL_03921 (Peptidase A1 domain-containing protein); PHISCL_05709 (Uncharacterized protein); PHISCL_03801 (Ring finger protein); PHISCL_03794 (Peptidase_S8 domain-containing protein); PHISCL_03996 (Kex protein); PHISCL_03416 (Uncharacterized protein); PHISCL_03119 (Carboxypeptidase); PHISCL_03230 (Aspartic endopeptidase); PHISCL_02983 (Serine protease); PHISCL_02480 (Carboxypeptidase); PHISCL_03094 (Uncharacterized protein); PHISCL_07492 (Tripeptidyl-peptidase); PHISCL_08163 (Uncharacterized protein); PHISCL_02035 (Carboxypeptidase); PHISCL_01805 (INO80 complex subunit Ies4); PHISCL_02236 (Carboxypeptidase); PHISCL_01022 (Uncharacterized protein); PHISCL_00891 (RING finger); PHISCL_04584 (Uncharacterized protein); PHISCL_00667 (Uncharacterized protein); PHISCL_00196 (Uncharacterized protein); PHISCL_00115 (Beta-galactosidase); PHISCL_00210 (A-pheromone processing metallopeptidase Ste23); PHISCL_00674 (Carboxypeptidase); PHISCL_04956 (Uncharacterized protein); PHISCL_01435 (Uncharacterized protein); PHISCL_00658 (Uncharacterized protein); PHISCL_03619 (Uncharacterized protein); PHISCL_04125 (Uncharacterized protein); PHISCL_01851 (RING finger domain protein); PHISCL_00897 (Glyco_hyd_65N_2 domain-containing protein); PHISCL_00666 (Uncharacterized protein); PHISCL_00558 (Carboxypeptidase)
